Organism: Rattus rattus
Source: Rat Genome Database Pathway Ontology annotations
Evidence codes: ISO sequence orthology

Genes annotated directly (1):
- Hmgcr (3-hydroxy-3-methylglutaryl-CoA reductase): ISO PMID:19461650

Further genes annotated to more specific terms (4):
Abcc8, Kcnj11, Insr, Akt2

Pathway: metabolic syndrome X pathway
The metabolic syndrome is a multiphenotypic condition with concurrent features of several diseases and metabolic abnormalities. Insulin resistance, obesity and hypertension are considered risk factors. Alterations in lipid, glucose and cholesterol metabolic pathways, among others, can contribute to the multifactorial metabolic syndrome and the conditions associated with it.
Identifier: PW:0000174
Synonyms: abdominal obesity-metabolic syndrome 1 pathway; dysmetabolic syndrome X pathway; metabolic syndrome pathway
Parent terms: is a cardiovascular system disease pathway; is a metabolic disease pathway
Child terms with annotated genes: type 2 diabetes mellitus pathway (4)
